Butanoate metabolism - Brevibacillus ruminantium
KEGG pathway brum00650
Organism: Brevibacillus ruminantium (Prokaryotes > Bacteria > Bacilli > Brevibacillus)
Derived from the reference map by orthology, which does not show that the pathway is active here.
Class: Metabolism > Carbohydrate metabolism

GABA (gamma-Aminobutyrate) shunt (module M00027, partly present):
1) L-Glutamate => 4-Aminobutanoate. Reaction R00261. No gene is listed for this step.
2) 4-Aminobutanoate <=> Succinate semialdehyde. 4-Aminobutanoate + 2-Oxoglutarate <=> Succinate semialdehyde + L-Glutamate (R01648, EC 2.6.1.19). Catalysed by 4-aminobutyrate aminotransferase / (S)-3-amino-2-methylpropionate transaminase / 5-aminovalerate transaminase: gabT (NDK47_16830).
3) Succinate semialdehyde => Succinate. Succinate semialdehyde + NAD+ + H2O <=> Succinate + NADH + H+ (R00713, EC 1.2.1.16). Catalysed by succinate-semialdehyde dehydrogenase / glutarate-semialdehyde dehydrogenase: NDK47_04650, NDK47_26635. Alternatively: Succinate semialdehyde + NADP+ + H2O <=> Succinate + NADPH + H+ (R00714, EC 1.2.1.16, 1.2.1.79). Catalysed by succinate-semialdehyde dehydrogenase / glutarate-semialdehyde dehydrogenase: NDK47_04650, NDK47_26635.

Ketone body biosynthesis, acetyl-CoA => acetoacetate/3-hydroxybutyrate/acetone (module M00088, partly present):
1) Acetyl-CoA <=> Acetoacetyl-CoA. 2 Acetyl-CoA <=> CoA + Acetoacetyl-CoA (R00238, EC 2.3.1.9). Catalysed by acetyl-CoA C-acetyltransferase: NDK47_19120, NDK47_23575, NDK47_25465, NDK47_25665, NDK47_26705, NDK47_27055.
2) Acetoacetyl-CoA + Acetyl-CoA => (S)-3-Hydroxy-3-methylglutaryl-CoA. Reaction R01978. No gene is listed for this step.
3) (S)-3-Hydroxy-3-methylglutaryl-CoA => Acetoacetate + Acetyl-CoA. (S)-3-Hydroxy-3-methylglutaryl-CoA <=> Acetyl-CoA + Acetoacetate (R01360, EC 4.1.3.4). Catalysed by hydroxymethylglutaryl-CoA lyase: NDK47_04810, NDK47_05665, NDK47_09805.
4) Acetoacetate <=> (R)-3-Hydroxybutanoate. (R)-3-Hydroxybutanoate + NAD+ <=> Acetoacetate + NADH + H+ (R01361, EC 1.1.1.30). Catalysed by 3-hydroxybutyrate dehydrogenase: NDK47_12275.
5) From the product of step 3: Acetoacetate => Acetone. Reaction R01366. No gene is listed for this step.

Further reactions:
Acetoacetate <=> Acetoacetyl-CoA. Succinyl-CoA + Acetoacetate <=> Succinate + Acetoacetyl-CoA (R00410, EC 2.8.3.5). Catalysed by 3-oxoacid CoA-transferase subunit A: NDK47_05095; 3-oxoacid CoA-transferase subunit B: NDK47_05090.
Acetoacetyl-CoA <=> Acetoacetate. Acetoacetyl-CoA + Acetate <=> Acetoacetate + Acetyl-CoA (R01359, EC 2.8.3.8). Catalysed by acetate CoA/acetoacetate CoA-transferase alpha subunit: NDK47_16845; acetate CoA/acetoacetate CoA-transferase beta subunit: NDK47_16840.
Succinate <=> Fumarate. Quinone + Succinate <=> Hydroquinone + Fumarate (R02164, EC 1.3.5.1). Catalysed by succinate dehydrogenase flavoprotein subunit: sdhA (NDK47_19045); succinate dehydrogenase iron-sulfur subunit: sdhB (NDK47_19040); succinate dehydrogenase cytochrome b subunit: NDK47_19050.
(R)-Malate <=> Pyruvate. (R)-Malate + NAD+ <=> Pyruvate + CO2 + NADH + H+ (R00215, EC 1.1.1.83). Catalysed by tartrate dehydrogenase/decarboxylase / D-malate dehydrogenase: NDK47_11235, NDK47_14640.
Pyruvate => (S)-2-Acetolactate. (S)-2-Acetolactate + CO2 <=> 2 Pyruvate (R00226, EC 2.2.1.6). Catalysed by acetolactate synthase I/II/III large subunit: ilvB (NDK47_19340); acetolactate synthase I/III small subunit: ilvN (NDK47_19335).
Pyruvate => Acetyl-CoA. 2 Reduced ferredoxin + Acetyl-CoA + CO2 + 2 H+ <=> 2 Oxidized ferredoxin + Pyruvate + CoA (R01196, EC 1.2.7.11). Catalysed by 2-oxoglutarate/2-oxoacid ferredoxin oxidoreductase subunit alpha: NDK47_12380; 2-oxoglutarate/2-oxoacid ferredoxin oxidoreductase subunit beta: NDK47_12385.
Butanal => Butanoyl-CoA. Butanal + CoA + NAD+ <=> Butanoyl-CoA + NADH + H+ (R01172, EC 1.2.1.10). Catalysed by acetaldehyde dehydrogenase (acetylating): NDK47_26160.
Butanoyl-CoA => Crotonoyl-CoA. Butanoyl-CoA + FAD <=> FADH2 + Crotonoyl-CoA (R01175, EC 1.3.8.1). Catalysed by butyryl-CoA dehydrogenase: NDK47_25650.
Butanoyl-CoA <=> Butanoic acid. Butanoyl-CoA + Acetate <=> Butanoic acid + Acetyl-CoA (R01179, EC 2.8.3.8). Catalysed by acetate CoA/acetoacetate CoA-transferase alpha subunit: NDK47_16845; acetate CoA/acetoacetate CoA-transferase beta subunit: NDK47_16840.
Crotonoyl-CoA <=> (S)-3-Hydroxybutanoyl-CoA. (S)-3-Hydroxybutanoyl-CoA <=> Crotonoyl-CoA + H2O (R03026, EC 4.2.1.150, 4.2.1.17). Catalysed by enoyl-CoA hydratase: NDK47_26725; short-chain-enoyl-CoA hydratase: NDK47_09810.
(S)-3-Hydroxybutanoyl-CoA <=> Acetoacetyl-CoA. (S)-3-Hydroxybutanoyl-CoA + NAD+ <=> Acetoacetyl-CoA + NADH + H+ (R01975, EC 1.1.1.35). Catalysed by 3-hydroxyacyl-CoA dehydrogenase: NDK47_05295.
(S)-3-Hydroxybutanoyl-CoA <=> Acetoacetyl-CoA. (S)-3-Hydroxybutanoyl-CoA + NADP+ <=> Acetoacetyl-CoA + NADPH + H+ (R01976, EC 1.1.1.157). Catalysed by 3-hydroxybutyryl-CoA dehydrogenase: NDK47_25660, NDK47_26710, NDK47_26715.
(R)-3-Hydroxybutanoyl-CoA <=> Crotonoyl-CoA. (R)-3-Hydroxybutanoyl-CoA <=> Crotonoyl-CoA + H2O (R03027, EC 4.2.1.55). Catalysed by 3-hydroxybutyryl-CoA dehydratase: NDK47_18885.
Succinyl-CoA <=> Succinate. Succinyl-CoA + Acetate <=> Acetyl-CoA + Succinate (R10343, EC 2.8.3.18). Catalysed by succinyl-CoA:acetate CoA-transferase: NDK47_02425.
